Pathway: Galactose metabolism - Microcella alkaliphila
KEGG pathway malk00052
Organism: Microcella alkaliphila (Prokaryotes > Bacteria > Actinomycetota > Microcella)
Genes are placed on KEGG's reference pathway by orthology. The organism may not use every step.
Class: Metabolism > Carbohydrate metabolism

Galactose degradation, Leloir pathway, galactose => alpha-D-glucose-1P (module M00632, complete in this genome)
(1) D-Galactose <=> alpha-D-Galactose (R10619, EC 5.1.3.3). Catalysed by aldose 1-epimerase: MalAC0309_2441.
(2) alpha-D-Galactose => alpha-D-Galactose 1-phosphate. ATP + alpha-D-Galactose <=> ADP + alpha-D-Galactose 1-phosphate (R01092, EC 2.7.1.6). Catalysed by galactokinase: MalAC0309_2444.
(3) alpha-D-Galactose 1-phosphate + UDP-glucose <=> UDP-alpha-D-galactose + D-Glucose 1-phosphate. UDP-glucose + alpha-D-Galactose 1-phosphate <=> D-Glucose 1-phosphate + UDP-alpha-D-galactose (R00955, EC 2.7.7.12). Catalysed by UDPglucose--hexose-1-phosphate uridylyltransferase: MalAC0309_2443.
(4) UDP-alpha-D-galactose <=> UDP-glucose. UDP-glucose <=> UDP-alpha-D-galactose (R00291, EC 5.1.3.2). Catalysed by UDP-glucose 4-epimerase: galE1 (MalAC0309_2254), galE (MalAC0309_2259), MalAC0309_2458.

Further reactions
  D-Tagatose 6-phosphate <=> D-Tagatose 1,6-bisphosphate. D-Tagatose 6-phosphate + ATP <=> D-Tagatose 1,6-bisphosphate + ADP (R03236, EC 2.7.1.11). Catalysed by 6-phosphofructokinase 2: MalAC0309_0376; ATP-dependent phosphofructokinase / diphosphate-dependent phosphofructokinase: pfkA (MalAC0309_0284).
  D-Tagatose 6-phosphate <=> D-Tagatose 1,6-bisphosphate. CTP + D-Tagatose 6-phosphate <=> CDP + D-Tagatose 1,6-bisphosphate (R03237, EC 2.7.1.11). Catalysed by 6-phosphofructokinase 2: MalAC0309_0376.
  D-Tagatose 6-phosphate <=> D-Tagatose 1,6-bisphosphate. UTP + D-Tagatose 6-phosphate <=> UDP + D-Tagatose 1,6-bisphosphate (R03238, EC 2.7.1.11). Catalysed by 6-phosphofructokinase 2: MalAC0309_0376.
  D-Tagatose 6-phosphate <=> D-Tagatose 1,6-bisphosphate. ITP + D-Tagatose 6-phosphate <=> IDP + D-Tagatose 1,6-bisphosphate (R03239, EC 2.7.1.11). Catalysed by 6-phosphofructokinase 2: MalAC0309_0376.
  D-Galactose <=> D-Tagatose (R13545, EC 5.3.1.4). Catalysed by L-arabinose isomerase: MalAC0309_2531.
  Lactose => alpha-D-Glucose + D-Galactose. Lactose + H2O <=> alpha-D-Glucose + D-Galactose (R01678, EC 3.2.1.23). Catalysed by beta-galactosidase: MalAC0309_0325.
  alpha-D-Glucose <=> alpha-D-Glucose 6-phosphate. ATP + alpha-D-Glucose <=> ADP + alpha-D-Glucose 6-phosphate (R01786, EC 2.7.1.2). Catalysed by glucokinase: MalAC0309_1717; glucokinase: MalAC0309_1279.
  Galactan => D-Galactose. Galactan + H2O <=> D-Galactose + Galactan (R01105, EC 3.2.1.23). Catalysed by beta-galactosidase: MalAC0309_0325; beta-galactosidase: bga (MalAC0309_1519), MalAC0309_2510.
  alpha-D-Galactosyl-(1->3)-1D-myo-inositol <=> D-Galactose + myo-Inositol. alpha-D-Galactosyl-(1->3)-1D-myo-inositol + H2O <=> myo-Inositol + D-Galactose (R01194, EC 3.2.1.22). Catalysed by alpha-galactosidase: MalAC0309_0323, MalAC0309_1515.
  Raffinose => Sucrose. Raffinose + H2O <=> D-Galactose + Sucrose (R01103, EC 3.2.1.22). Catalysed by alpha-galactosidase: MalAC0309_0323, MalAC0309_1515.
  Sucrose => D-Glucose + D-Fructose. Sucrose + H2O <=> D-Fructose + D-Glucose (R00801, EC 3.2.1.20). Catalysed by alpha-glucosidase: MalAC0309_2575, MalAC0309_2579.
  Melibiose => D-Galactose + D-Glucose. Melibiose + H2O <=> D-Galactose + D-Glucose (R01101, EC 3.2.1.22). Catalysed by alpha-galactosidase: MalAC0309_0323, MalAC0309_1515.
  Stachyose => D-Galactose + Raffinose. Stachyose + H2O <=> Raffinose + D-Galactose (R03634, EC 3.2.1.22). Catalysed by alpha-galactosidase: MalAC0309_0323, MalAC0309_1515.
  D-Gal alpha 1->6D-Gal alpha 1->6D-Glucose => Melibiose + D-Galactose. D-Gal alpha 1->6D-Gal alpha 1->6D-Glucose + H2O <=> D-Galactose + Melibiose (R05549, EC 3.2.1.22). Catalysed by alpha-galactosidase: MalAC0309_0323, MalAC0309_1515.
  D-Glucose 1-phosphate <=> UDP-glucose. UTP + D-Glucose 1-phosphate <=> Diphosphate + UDP-glucose (R00289, EC 2.7.7.9). Catalysed by UTP--glucose-1-phosphate uridylyltransferase: MalAC0309_0699.
  D-Glucose 1-phosphate <=> alpha-D-Glucose 6-phosphate (R00959, EC 5.4.2.2). Catalysed by phosphoglucomutase: pgm (MalAC0309_0407).
  3-beta-D-Galactosyl-sn-glycerol <=> Glycerol + D-Galactose. 3-beta-D-Galactosyl-sn-glycerol + H2O <=> D-Galactose + Glycerol (R01104, EC 3.2.1.22). Catalysed by alpha-galactosidase: MalAC0309_0323, MalAC0309_1515.
  Epimelibiose <=> D-Mannose + D-Galactose. Epimelibiose + H2O <=> D-Mannose + D-Galactose (R01329, EC 3.2.1.22). Catalysed by alpha-galactosidase: MalAC0309_0323, MalAC0309_1515.
  Melibiitol <=> D-Sorbitol + D-Galactose. Melibiitol + H2O <=> D-Sorbitol + D-Galactose (R02926, EC 3.2.1.22). Catalysed by alpha-galactosidase: MalAC0309_0323, MalAC0309_1515.

Modules complete in this genome
  Galactose degradation, Leloir pathway, galactose => alpha-D-glucose-1P (M00632)
  UDP-Gal biosynthesis, Gal => UDP-Gal (M00554)
